A KEGG organism pathway
Organism: Dolichospermum flos-aquae (Prokaryotes > Bacteria > Cyanobacteriota > Dolichospermum)
Genes are placed on KEGG's reference pathway by orthology. The organism may not use every step.

Reactions:
* L-Tyrosine <=> 3-(4-Hydroxyphenyl)pyruvate. L-Tyrosine + 2-Oxoglutarate <=> 3-(4-Hydroxyphenyl)pyruvate + L-Glutamate (R00734, EC 2.6.1.1, 2.6.1.9). Catalysed by aspartate aminotransferase: HGD76_12800; histidinol-phosphate aminotransferase: HGD76_00645.

The pathway described above: Novobiocin biosynthesis - Dolichospermum flos-aquae
KEGG pathway dfs00401
Class: Metabolism > Biosynthesis of other secondary metabolites
